# C9orf163
Organism: Homo sapiens
Evidence: text mining, prediction, high-throughput screens or automatic expansion of pathway diagrams; not curated as such by hand
Identifier: Q8N9P6
Protein name: Uncharacterized protein C9orf163

Text-mined or predicted regulation:
Transcription factors without a cited paper, each regulates transcription of C9orf163: CEBPA, CTCF, E2F4, EGR1, ETS1, FOXA1, STAT1, TFAP2C [PAZAR, DoRothEA confidence D]